Fatty acid degradation in Leishmania infantum JPCM5
Subsystem of Path2Models BMID000000141435, a genome-scale metabolic model of Leishmania infantum JPCM5. It holds 31 reactions and 16 genes.
The model assigns no subsystems; reactions are grouped by the KEGG pathway of their KEGG reaction, so a group may be only a fragment of its pathway. Arrows are two-way because the pipeline did not curate directions.

reaction | equation | compartment | EC | gene rule | PMID
MNXR1868_i: (S)-Hydroxydecanoyl-CoA hydro-lyase | H2O + trans-dec-2-enoyl-CoA <=> (S)-3-hydroxydecanoyl-CoA | intracellular | 4.2.1.17, 4.2.1.74 | LINJ_29_2420 | -
MNXR2903_i: (S)-hydroxydecanoyl-CoA:NAD+ oxidoreductase | H(+) + NADH(2-) + 3-oxodecanoyl-CoA <=> (S)-3-hydroxydecanoyl-CoA + NAD(+) | intracellular | 1.1.1.211, 1.1.1.35 | LINJ_36_1200 | -
MNXR2902_i: (S)-hydroxyoctanoyl-CoA:NAD+ oxidoreductase | H(+) + NADH(2-) + 3-oxooctanoyl-CoA <=> (S)-3-hydroxyoctanoyl-CoA + NAD(+) | intracellular | 1.1.1.211, 1.1.1.35 | LINJ_36_1200 | -
MNXR1867_i: (S)-Hydroxyoctanoyl-CoA hydro-lyase | H2O + trans-oct-2-enoyl-CoA <=> (S)-3-hydroxyoctanoyl-CoA | intracellular | 4.2.1.17, 4.2.1.74 | LINJ_29_2420 | -
MNXR2901_i: (S)-hydroxyhexanoyl-CoA:NAD+ oxidoreductase | H(+) + NADH(2-) + 3-oxohexanoyl-CoA <=> (S)-3-hydroxyhexanoyl-CoA + NAD(+) | intracellular | 1.1.1.211, 1.1.1.35 | LINJ_36_1200 | -
MNXR1866_i: (S)-Hydroxyhexanoyl-CoA hydro-lyase | H2O + trans-hex-2-enoyl-CoA <=> (S)-3-hydroxyhexanoyl-CoA | intracellular | 4.2.1.-, 4.2.1.17, 4.2.1.74 | LINJ_29_2420 | -
MNXR2899_i: (S)-3-Hydroxybutanoyl-CoA:NAD+ oxidoreductase | H(+) + NADH(2-) + acetoacetyl-CoA(4-) <=> (S)-3-hydroxybutanoyl-CoA(4-) + NAD(+) | intracellular | 1.1.1.157, 1.1.1.211, 1.1.1.35 | LINJ_36_1200 | -
MNXR1863_i: (S)-3-Hydroxybutanoyl-CoA hydro-lyase | H2O + crotonoyl-CoA(4-) <=> (S)-3-hydroxybutanoyl-CoA(4-) | intracellular | 4.2.1.-, 4.2.1.116, 4.2.1.17, 4.2.1.55 | LINJ_29_2420 | -
MNXR2904_i: (S)-3-hydroxydodecanoyl-CoA:NAD+ oxidoreductase | H(+) + NADH(2-) + 3-oxolauroyl-CoA <=> (S)-3-hydroxylauroyl-CoA + NAD(+) | intracellular | 1.1.1.211, 1.1.1.35 | LINJ_36_1200 | -
MNXR1869_i: (S)-3-Hydroxydodecanoyl-CoA hydro-lyase | H2O + trans-dodec-2-enoyl-CoA(4-) <=> (S)-3-hydroxylauroyl-CoA | intracellular | 4.2.1.17, 4.2.1.74 | LINJ_29_2420 | -
MNXR2905_i: (S)-3-Hydroxytetradecanoyl-CoA:NAD+ oxidoreductase | H(+) + NADH(2-) + 3-oxotetradecanoyl-CoA <=> (S)-3-hydroxytetradecanoyl-CoA + NAD(+) | intracellular | 1.1.1.211, 1.1.1.35 | LINJ_36_1200 | -
MNXR1870_i: (S)-3-Hydroxytetradecanoyl-CoA hydro-lyase | H2O + trans-tetradec-2-enoyl-CoA <=> (S)-3-hydroxytetradecanoyl-CoA | intracellular | 4.2.1.17, 4.2.1.74 | LINJ_29_2420 | -
MNXR5569_i: Aldehyde:NAD+ oxidoreductase | H2O + aldehyde + NAD(+) <=> 2 H(+) + NADH(2-) + fatty acid anion | intracellular | 1.2.1.3, 1.2.1.5 | ALDH2 | -
MNXR2906_i: (S)-3-Hydroxyhexadecanoyl-CoA:NAD+ oxidoreductase | H(+) + NADH(2-) + 3-oxopalmitoyl-CoA(4-) <=> NAD(+) + (S)-3-hydroxypalmitoyl-CoA | intracellular | 1.1.1.211, 1.1.1.35 | LINJ_36_1200 | -
MNXR1871_i: (S)-3-Hydroxyhexadecanoyl-CoA hydro-lyase | H2O + (E)-hexadec-2-enoyl-CoA <=> (S)-3-hydroxypalmitoyl-CoA | intracellular | 4.2.1.17, 4.2.1.74 | LINJ_29_2420 | -
MNXR54960_i: Butanoyl-CoA:oxygen 2-oxidoreductase | H(+) + crotonoyl-CoA(4-) + FADH2 <=> H(+) + butanoyl-CoA + FAD | intracellular | 1.3.3.6, 1.3.8.1, 1.3.8.7, 1.3.99.-, 1.3.99.2, 1.3.99.3 | LINJ_06_0910 | -
MNXR343_i: butanoyl-CoA:acetyl-CoA C-butanoyltransferase | CoA + 3-oxohexanoyl-CoA <=> acetyl-CoA(4-) + butanoyl-CoA | intracellular | 2.3.1.155, 2.3.1.16, 2.3.1.9 | LINJ_23_0860 or LINJ_31_1660 | -
MNXR344_i: Hexanoyl-CoA:acetyl-CoA C-acyltransferase | CoA + 3-oxooctanoyl-CoA <=> acetyl-CoA(4-) + hexanoyl-CoA | intracellular | 2.3.1.155, 2.3.1.16, 2.3.1.9 | LINJ_23_0860 or LINJ_31_1660 | -
MNXR345_i: Octanoyl-CoA:acetyl-CoA C-acyltransferase | CoA + 3-oxodecanoyl-CoA <=> acetyl-CoA(4-) + octanoyl-CoA(4-) | intracellular | 2.3.1.155, 2.3.1.16, 2.3.1.9 | LINJ_23_0860 or LINJ_31_1660 | -
MNXR346_i: Decanoyl-CoA:acetyl-CoA C-acyltransferase | CoA + 3-oxolauroyl-CoA <=> acetyl-CoA(4-) + decanoyl-CoA | intracellular | 2.3.1.155, 2.3.1.16, 2.3.1.9 | LINJ_23_0860 or LINJ_31_1660 | -
MNXR347_i: Lauroyl-CoA:acetyl-CoA C-acyltransferase | CoA + 3-oxotetradecanoyl-CoA <=> acetyl-CoA(4-) + lauroyl-CoA(4-) | intracellular | 2.3.1.155, 2.3.1.16, 2.3.1.9 | LINJ_23_0860 or LINJ_31_1660 | -
MNXR348_i: myristoyl-CoA:acetylCoA C-myristoyltransferase | CoA + 3-oxopalmitoyl-CoA(4-) <=> acetyl-CoA(4-) + myristoyl-CoA(4-) | intracellular | 2.3.1.155, 2.3.1.16, 2.3.1.9 | LINJ_23_0860 or LINJ_31_1660 | -
MNXR54965_i: Tetradecanoyl-CoA:(acceptor) 2,3-oxidoreductase | H(+) + myristoyl-CoA(4-) + FAD <=> H(+) + FADH2 + trans-tetradec-2-enoyl-CoA | intracellular | 1.3.3.6, 1.3.8.7, 1.3.8.8, 1.3.8.9, 1.3.99.-, 1.3.99.13, 1.3.99.3 | LINJ_06_0910 | -
MNXR54964_i: Lauroyl-CoA:(acceptor) 2,3-oxidoreductase | H(+) + lauroyl-CoA(4-) + FAD <=> H(+) + FADH2 + trans-dodec-2-enoyl-CoA(4-) | intracellular | 1.3.3.6, 1.3.8.7, 1.3.8.8, 1.3.99.-, 1.3.99.13, 1.3.99.3 | LINJ_06_0910 | -
MNXR54963_i: Decanoyl-CoA:(acceptor) 2,3-oxidoreductase | H(+) + FADH2 + trans-dec-2-enoyl-CoA <=> H(+) + decanoyl-CoA + FAD | intracellular | 1.3.3.6, 1.3.8.7, 1.3.8.8, 1.3.99.-, 1.3.99.13, 1.3.99.3 | LINJ_06_0910 | -
MNXR54962_i: Octanoyl-CoA:oxygen 2-oxidoreductase | H(+) + octanoyl-CoA(4-) + FAD <=> H(+) + FADH2 + trans-oct-2-enoyl-CoA | intracellular | 1.3.3.6, 1.3.8.7, 1.3.8.8, 1.3.99.-, 1.3.99.13, 1.3.99.3 | LINJ_06_0910 | -
MNXR54961_i: Hexanoyl-CoA:(acceptor) 2,3-oxidoreductase | H(+) + FADH2 + trans-hex-2-enoyl-CoA <=> H(+) + hexanoyl-CoA + FAD | intracellular | 1.3.3.6, 1.3.8.1, 1.3.8.7, 1.3.8.8, 1.3.99.-, 1.3.99.13, 1.3.99.2, 1.3.99.3 | LINJ_06_0910 | -
MNXR41664_i: cis,cis-3,6-Dodecadienoyl-CoA delta3-cis-delta2-trans-isomerase | trans,cis-Lauro-2,6-dienoyl-CoA <=> cis,cis-3,6-Dodecadienoyl-CoA | intracellular | 5.3.3.8 | LINJ_31_2320 | -
MNXR54966_i: Palmitoyl-CoA:oxygen 2-oxidoreductase | H(+) + palmitoyl-CoA + FAD <=> H(+) + FADH2 + (E)-hexadec-2-enoyl-CoA | intracellular | 1.3.3.6, 1.3.8.7, 1.3.8.8, 1.3.8.9, 1.3.99.-, 1.3.99.13, 1.3.99.3 | LINJ_06_0910 | -
MNXR2003_i: Palmitate:CoA ligase (AMP-forming) | diphosphate(3-) + AMP + palmitoyl-CoA <=> palmitate + CoA + ATP | intracellular | 6.2.1.12, 6.2.1.3 | LINJ_01_0490 or LINJ_01_0510 or LINJ_01_0520 or LINJ_01_0540 or LINJ_01_0550 or LINJ_03_0220 or LINJ_13_0300 | -
MNXR1001_i: Palmitoyl-CoA:L-carnitine O-palmitoyltransferase | (R)-carnitine + palmitoyl-CoA <=> CoA + (S)-palmitoylcarnitine | intracellular | 2.3.1.21 | LINJ_19_1570 or LINJ_22_0190 | -

Genes: LINJ_29_2420, LINJ_36_1200, LINJ_06_0910, LINJ_31_2320, LINJ_23_0860, LINJ_31_1660, ALDH2, LINJ_01_0490, LINJ_01_0510, LINJ_01_0520, LINJ_01_0540, LINJ_01_0550, LINJ_03_0220, LINJ_13_0300, LINJ_19_1570, LINJ_22_0190